Organism: Cucumis sativus
Source: MapMan bin assignment (MapMan store resource 536)

Genes assigned to this bin (1):
- csav3_6g021850

MapMan bin: RNA processing > RNA homeostasis > mRNA deadenylation-dependent decay > mRNA deadenylation > CCR4-NOT complex > E3 ubiquitin ligase component NOT4
Identifier: 16.4.3.1.2.6
Parent bin: RNA processing > RNA homeostasis > mRNA deadenylation-dependent decay > mRNA deadenylation > CCR4-NOT complex
